# Purine metabolism - Scyliorhinus canicula (smaller spotted catshark)
KEGG pathway scau00230
Organism: Scyliorhinus canicula (smaller spotted catshark) (Eukaryotes > Animals > other Vertebrates > Cartilaginous fishes)
Projected from a reference pathway through KEGG orthologs, so not all of it need apply to this organism.
Class: Metabolism > Nucleotide metabolism

[De novo purine biosynthesis, PRPP + glutamine => IMP (module M00048, complete in this genome)]
Step 1: 5-Phospho-alpha-D-ribose 1-diphosphate + L-Glutamine => 5-Phosphoribosylamine. 5-Phosphoribosylamine + Diphosphate + L-Glutamate <=> L-Glutamine + 5-Phospho-alpha-D-ribose 1-diphosphate + H2O (R01072, EC 2.4.2.14). Catalysed by amidophosphoribosyltransferase: ppat (119962894).
Step 2: 5-Phosphoribosylamine => 5'-Phosphoribosylglycinamide. ATP + 5-Phosphoribosylamine + Glycine <=> ADP + Orthophosphate + 5'-Phosphoribosylglycinamide (R04144, EC 6.3.4.13). Catalysed by phosphoribosylamine--glycine ligase / phosphoribosylglycinamide formyltransferase / phosphoribosylformylglycinamidine cyclo-ligase: gart (119968813).
Step 3: 5'-Phosphoribosylglycinamide => 5'-Phosphoribosyl-N-formylglycinamide. 10-Formyltetrahydrofolate + 5'-Phosphoribosylglycinamide <=> Tetrahydrofolate + 5'-Phosphoribosyl-N-formylglycinamide (R04325, EC 2.1.2.2). Catalysed by phosphoribosylamine--glycine ligase / phosphoribosylglycinamide formyltransferase / phosphoribosylformylglycinamidine cyclo-ligase: gart.
Step 4: 5'-Phosphoribosyl-N-formylglycinamide => 2-(Formamido)-N1-(5'-phosphoribosyl)acetamidine. ATP + 5'-Phosphoribosyl-N-formylglycinamide + L-Glutamine + H2O <=> ADP + Orthophosphate + 2-(Formamido)-N1-(5'-phosphoribosyl)acetamidine + L-Glutamate (R04463, EC 6.3.5.3). Catalysed by phosphoribosylformylglycinamidine synthase: pfas (119973776).
Step 5: 2-(Formamido)-N1-(5'-phosphoribosyl)acetamidine => Aminoimidazole ribotide. ATP + 2-(Formamido)-N1-(5'-phosphoribosyl)acetamidine <=> ADP + Orthophosphate + Aminoimidazole ribotide (R04208, EC 6.3.3.1). Catalysed by phosphoribosylamine--glycine ligase / phosphoribosylglycinamide formyltransferase / phosphoribosylformylglycinamidine cyclo-ligase: gart.
Step 6: Aminoimidazole ribotide => 5-Carboxyamino-1-(5-phospho-D-ribosyl)imidazole. Reaction R07404. No gene is listed for this step.
Step 7: 5-Carboxyamino-1-(5-phospho-D-ribosyl)imidazole <=> 1-(5-Phospho-D-ribosyl)-5-amino-4-imidazolecarboxylate. Reaction R07405. No gene is listed for this step.
* Alternative to steps 6-7: Aminoimidazole ribotide <=> 1-(5-Phospho-D-ribosyl)-5-amino-4-imidazolecarboxylate. 1-(5-Phospho-D-ribosyl)-5-amino-4-imidazolecarboxylate <=> Aminoimidazole ribotide + CO2 (R04209, EC 4.1.1.21). Catalysed by phosphoribosylaminoimidazole carboxylase / phosphoribosylaminoimidazole-succinocarboxamide synthase: paics (119962893).
Step 8: 1-(5-Phospho-D-ribosyl)-5-amino-4-imidazolecarboxylate <=> 1-(5'-Phosphoribosyl)-5-amino-4-(N-succinocarboxamide)-imidazole. ATP + 1-(5-Phospho-D-ribosyl)-5-amino-4-imidazolecarboxylate + L-Aspartate <=> ADP + Orthophosphate + 1-(5'-Phosphoribosyl)-5-amino-4-(N-succinocarboxamide)-imidazole (R04591, EC 6.3.2.6). Catalysed by phosphoribosylaminoimidazole carboxylase / phosphoribosylaminoimidazole-succinocarboxamide synthase: paics.
Step 9: 1-(5'-Phosphoribosyl)-5-amino-4-(N-succinocarboxamide)-imidazole <=> 1-(5'-Phosphoribosyl)-5-amino-4-imidazolecarboxamide. 1-(5'-Phosphoribosyl)-5-amino-4-(N-succinocarboxamide)-imidazole <=> Fumarate + 1-(5'-Phosphoribosyl)-5-amino-4-imidazolecarboxamide (R04559, EC 4.3.2.2). Catalysed by adenylosuccinate lyase: adsl (119956436).
Step 10: 1-(5'-Phosphoribosyl)-5-amino-4-imidazolecarboxamide => 1-(5'-Phosphoribosyl)-5-formamido-4-imidazolecarboxamide. 10-Formyltetrahydrofolate + 1-(5'-Phosphoribosyl)-5-amino-4-imidazolecarboxamide <=> Tetrahydrofolate + 1-(5'-Phosphoribosyl)-5-formamido-4-imidazolecarboxamide (R04560, EC 2.1.2.3). Catalysed by phosphoribosylaminoimidazolecarboxamide formyltransferase / IMP cyclohydrolase: atic (119958596).
Step 11: 1-(5'-Phosphoribosyl)-5-formamido-4-imidazolecarboxamide <=> IMP. IMP + H2O <=> 1-(5'-Phosphoribosyl)-5-formamido-4-imidazolecarboxamide (R01127, EC 3.5.4.10). Catalysed by phosphoribosylaminoimidazolecarboxamide formyltransferase / IMP cyclohydrolase: atic.

[Adenine ribonucleotide degradation, AMP => Urate (module M00958, complete in this genome)]
Step 1: AMP => IMP. AMP + H2O <=> IMP + Ammonia (R00181, EC 3.5.4.6). Catalysed by AMP deaminase: 119978057.
Step 2: IMP => Inosine. IMP + H2O <=> Inosine + Orthophosphate (R01126, EC 3.1.3.5). Catalysed by 5'-nucleotidase: nt5c2a (119950933), 119957314; 5'-nucleotidase: 119969319.
Step 3: From the substrate of step 1: AMP => Adenosine. AMP + H2O <=> Adenosine + Orthophosphate (R00183, EC 3.1.3.5). Catalysed by 5'-nucleotidase: nt5c2a, 119957314; 5'-nucleotidase: 119969319.
Step 4: Adenosine => Inosine. Adenosine + H2O <=> Inosine + Ammonia (R01560, EC 3.5.4.4). Catalysed by adenosine deaminase: ada (119969512), 119972638; adenosine deaminase CECR1: ada2a (119955268).
Step 5: Inosine <=> Hypoxanthine. Inosine + Orthophosphate <=> Hypoxanthine + alpha-D-Ribose 1-phosphate (R01863, EC 2.4.2.1). Catalysed by purine-nucleoside phosphorylase: pnp4a (119969706), pnp6 (119971518).
Step 6: Hypoxanthine => Xanthine. Hypoxanthine + NAD+ + H2O <=> Xanthine + NADH + H+ (R01768, EC 1.17.1.4). Catalysed by xanthine dehydrogenase/oxidase: xdh (119967018), 119970555. Alternatively: Hypoxanthine + Oxygen + H2O <=> Xanthine + Hydrogen peroxide (R01769, EC 1.17.3.2). Catalysed by xanthine dehydrogenase/oxidase: xdh, 119970555.
Step 7: Xanthine => Urate. Xanthine + NAD+ + H2O <=> Urate + NADH + H+ (R02103, EC 1.17.1.4). Catalysed by xanthine dehydrogenase/oxidase: xdh, 119970555. Alternatively: Xanthine + H2O + Oxygen <=> Urate + Hydrogen peroxide (R02107, EC 1.17.3.2). Catalysed by xanthine dehydrogenase/oxidase: xdh, 119970555.

[Purine degradation, xanthine => urea (module M00546, complete in this genome)]
Step 1: Xanthine => Urate. Reaction R02103 (xdh, 119970555), as in step 7 of module M00958. Alternatively: Reaction R02107 (xdh, 119970555), as in step 7 of module M00958.
Step 2: Urate => 5-Hydroxyisourate. Urate + Oxygen + H2O <=> 5-Hydroxyisourate + Hydrogen peroxide (R02106, EC 1.7.3.3). Catalysed by urate oxidase: uox (119964341).
Step 3: 5-Hydroxyisourate => 5-Hydroxy-2-oxo-4-ureido-2,5-dihydro-1H-imidazole-5-carboxylate. 5-Hydroxyisourate + H2O <=> 5-Hydroxy-2-oxo-4-ureido-2,5-dihydro-1H-imidazole-5-carboxylate (R06601, EC 3.5.2.17). Catalysed by 5-hydroxyisourate hydrolase: 119971217.
Step 4: 5-Hydroxy-2-oxo-4-ureido-2,5-dihydro-1H-imidazole-5-carboxylate => (S)-Allantoin. 5-Hydroxy-2-oxo-4-ureido-2,5-dihydro-1H-imidazole-5-carboxylate <=> (S)-Allantoin + CO2 (R06604, EC 4.1.1.97). Catalysed by 2-oxo-4-hydroxy-4-carboxy-5-ureidoimidazoline decarboxylase: 119954636, urad (119977578).
Step 5: (S)-Allantoin <=> Allantoate. (S)-Allantoin + H2O <=> Allantoate (R02425, EC 3.5.2.5). Catalysed by allantoinase: 119976274.
Step 6: Allantoate <=> Urea. Allantoate + H2O <=> (S)-Ureidoglycolate + Urea (R02422, EC 3.5.3.4). Catalysed by allantoicase: allc (119967596).

[Adenine ribonucleotide biosynthesis, IMP => ADP,ATP (module M00049, complete in this genome)]
Step 1: IMP => N6-(1,2-Dicarboxyethyl)-AMP. GTP + IMP + L-Aspartate <=> GDP + Orthophosphate + N6-(1,2-Dicarboxyethyl)-AMP (R01135, EC 6.3.4.4). Catalysed by adenylosuccinate synthase: adss1 (119953616), adss2 (119975586).
Step 2: N6-(1,2-Dicarboxyethyl)-AMP => AMP. N6-(1,2-Dicarboxyethyl)-AMP <=> Fumarate + AMP (R01083, EC 4.3.2.2). Catalysed by adenylosuccinate lyase: adsl.
Step 3: AMP <=> ADP. ATP + AMP <=> 2 ADP (R00127, EC 2.7.4.3). Catalysed by adenylate kinase: ak7b (119950927), ak8 (119955692), 119955856, 119956996, 119957222, ak5 (119964367), ak2 (119966175); adenylate kinase: ak6 (119970568). Alternatively: Nucleoside triphosphate + AMP <=> NDP + ADP (R00333, EC 2.7.4.10). Catalysed by nucleoside-triphosphate--adenylate kinase: ak3 (119970190).
Step 4: ADP <=> ATP. ATP + NDP <=> ADP + Nucleoside triphosphate (R00331, EC 2.7.4.6). Catalysed by nucleoside-diphosphate kinase: 119964933.

[Guanine ribonucleotide biosynthesis, IMP => GDP,GTP (module M00050, complete in this genome)]
Step 1: IMP => Xanthosine 5'-phosphate. IMP + NAD+ + H2O <=> Xanthosine 5'-phosphate + NADH + H+ (R01130, EC 1.1.1.205). Catalysed by IMP dehydrogenase: 119973480, 119973703.
Step 2: Xanthosine 5'-phosphate => GMP. ATP + Xanthosine 5'-phosphate + Ammonia <=> AMP + Diphosphate + GMP (R01230, EC 6.3.5.2). Catalysed by GMP synthase (glutamine-hydrolysing): gmps (119975526). Alternatively: ATP + Xanthosine 5'-phosphate + L-Glutamine + H2O <=> AMP + Diphosphate + GMP + L-Glutamate (R01231, EC 6.3.5.2). Catalysed by GMP synthase (glutamine-hydrolysing): gmps.
Step 3: GMP <=> GDP. ATP + GMP <=> ADP + GDP (R00332, EC 2.7.4.8). Catalysed by guanylate kinase: 119966563.
Step 4: GDP <=> GTP. ATP + GDP <=> ADP + GTP (R00330, EC 2.7.4.6). Catalysed by nucleoside-diphosphate kinase: 119964933.

[Guanine ribonucleotide degradation, GMP => Urate (module M00959, complete in this genome)]
Step 1: GMP => Guanosine. GMP + H2O <=> Guanosine + Orthophosphate (R01227, EC 3.1.3.5). Catalysed by 5'-nucleotidase: nt5c2a, 119957314; 5'-nucleotidase: 119969319.
Step 2: Guanosine <=> Guanine. Guanosine + Orthophosphate <=> Guanine + alpha-D-Ribose 1-phosphate (R02147, EC 2.4.2.1). Catalysed by purine-nucleoside phosphorylase: pnp4a, pnp6.
Step 3: Guanine => Xanthine. Guanine + H2O <=> Xanthine + Ammonia (R01676, EC 3.5.4.3). Catalysed by guanine deaminase: gda (119970091).
Step 4: Xanthine => Urate. Reaction R02103 (xdh, 119970555), as in step 7 of module M00958. Alternatively: Reaction R02107 (xdh, 119970555), as in step 7 of module M00958.

[Deoxyribonucleotide biosynthesis, ADP/GDP/CDP/UDP => dATP/dGTP/dCTP/dUTP (module M00053, complete in this genome)]
Step 1: ADP => dADP. dADP + Thioredoxin disulfide + H2O <=> Thioredoxin + ADP (R02017, EC 1.17.4.1). Catalysed by ribonucleoside-diphosphate reductase subunit M1: rrm1 (119977372); ribonucleoside-diphosphate reductase subunit M2: rrm2l (119967363), rrm2 (119967565).
Step 2: dADP <=> dATP. ATP + dADP <=> ADP + dATP (R01137, EC 2.7.4.6). Catalysed by nucleoside-diphosphate kinase: 119964933.
Step 3: New starting compound: GDP => dGDP. dGDP + Thioredoxin disulfide + H2O <=> GDP + Thioredoxin (R02019, EC 1.17.4.1). Catalysed by ribonucleoside-diphosphate reductase subunit M1: rrm1; ribonucleoside-diphosphate reductase subunit M2: rrm2l, rrm2.
Step 4: dGDP <=> dGTP. ATP + dGDP <=> ADP + dGTP (R01857, EC 2.7.4.6). Catalysed by nucleoside-diphosphate kinase: 119964933.
Step 5: New starting compound: CDP => dCDP. dCDP + Thioredoxin disulfide + H2O <=> Thioredoxin + CDP (R02024, EC 1.17.4.1). Catalysed by ribonucleoside-diphosphate reductase subunit M1: rrm1; ribonucleoside-diphosphate reductase subunit M2: rrm2l, rrm2.
Step 6: dCDP => dCTP. ATP + dCDP <=> ADP + dCTP (R02326, EC 2.7.4.6). Catalysed by nucleoside-diphosphate kinase: 119964933.
Step 7: New starting compound: UDP => dUDP. dUDP + Thioredoxin disulfide + H2O <=> Thioredoxin + UDP (R02018, EC 1.17.4.1). Catalysed by ribonucleoside-diphosphate reductase subunit M1: rrm1; ribonucleoside-diphosphate reductase subunit M2: rrm2l, rrm2.
Step 8: dUDP => dUTP. ATP + dUDP <=> ADP + dUTP (R02331, EC 2.7.4.6). Catalysed by nucleoside-diphosphate kinase: 119964933.

[Further reactions]
* 1-(5'-Phosphoribosyl)-5-amino-4-imidazolecarboxamide <=> 5-Amino-4-imidazolecarboxyamide. 1-(5'-Phosphoribosyl)-5-amino-4-imidazolecarboxamide + Diphosphate <=> 5-Amino-4-imidazolecarboxyamide + 5-Phospho-alpha-D-ribose 1-diphosphate (R04378, EC 2.4.2.7). Catalysed by adenine phosphoribosyltransferase: aprt (119971207).
* Hypoxanthine => IMP. IMP + Diphosphate <=> Hypoxanthine + 5-Phospho-alpha-D-ribose 1-diphosphate (R01132, EC 2.4.2.8). Catalysed by hypoxanthine phosphoribosyltransferase: hprt1 (119951957), hprt1l (119971092), 119977758.
* Adenine <=> Deoxyadenosine. Deoxyadenosine + Orthophosphate <=> Adenine + 2-Deoxy-D-ribose 1-phosphate (R02557, EC 2.4.2.1). Catalysed by purine-nucleoside phosphorylase: pnp4a, pnp6.
* dAMP <=> dADP. ATP + dAMP <=> ADP + dADP (R01547, EC 2.7.4.3). Catalysed by adenylate kinase: ak7b, ak8, 119955856, 119956996, 119957222, ak5, ak2; adenylate kinase: ak6.
* dAMP <=> Deoxyadenosine. dAMP + H2O <=> Deoxyadenosine + Orthophosphate (R02088, EC 3.1.3.5, 3.1.3.89). Catalysed by 5'-nucleotidase: nt5c2a, 119957314; 5'-deoxynucleotidase: hddc2 (119967342); 5'-nucleotidase: 119969319.
* Deoxyadenosine => Deoxyinosine. Deoxyadenosine + H2O <=> Deoxyinosine + Ammonia (R02556, EC 3.5.4.4). Catalysed by adenosine deaminase: ada, 119972638; adenosine deaminase CECR1: ada2a.
* Deoxyinosine <=> Hypoxanthine. Deoxyinosine + Orthophosphate <=> Hypoxanthine + 2-Deoxy-D-ribose 1-phosphate (R02748, EC 2.4.2.1). Catalysed by purine-nucleoside phosphorylase: pnp4a, pnp6.
* Adenine => 8-Hydroxyadenine. Adenine + NAD+ + H2O <=> 8-Hydroxyadenine + NADH + H+ (R12987, EC 1.17.1.4). Catalysed by xanthine dehydrogenase/oxidase: xdh, 119970555.
* 8-Hydroxyadenine => 2,8-Dihydroxyadenine. 8-Hydroxyadenine + NAD+ + H2O <=> 2,8-Dihydroxyadenine + NADH + H+ (R12988, EC 1.17.1.4). Catalysed by xanthine dehydrogenase/oxidase: xdh, 119970555.
* 8-Hydroxyadenine => 2,8-Dihydroxyadenine. 8-Hydroxyadenine + H2O + Oxygen <=> 2,8-Dihydroxyadenine + Hydrogen peroxide (R12990, EC 1.17.3.2). Catalysed by xanthine dehydrogenase/oxidase: xdh, 119970555.
* Adenine => 8-Hydroxyadenine. Adenine + H2O + Oxygen <=> 8-Hydroxyadenine + Hydrogen peroxide (R12989, EC 1.17.3.2). Catalysed by xanthine dehydrogenase/oxidase: xdh, 119970555.
* AMP <=> Adenine. AMP + Diphosphate <=> Adenine + 5-Phospho-alpha-D-ribose 1-diphosphate (R00190, EC 2.4.2.7). Catalysed by adenine phosphoribosyltransferase: aprt.
* Adenosine <=> AMP. ATP + Adenosine <=> ADP + AMP (R00185, EC 2.7.1.20). Catalysed by adenosine kinase: 119956026.
* Adenosine <=> Adenine. Adenosine + Orthophosphate <=> Adenine + alpha-D-Ribose 1-phosphate (R01561, EC 2.4.2.1). Catalysed by purine-nucleoside phosphorylase: pnp4a, pnp6.
* Xanthine => Xanthosine 5'-phosphate. Xanthosine 5'-phosphate + Diphosphate <=> Xanthine + 5-Phospho-alpha-D-ribose 1-diphosphate (R02142, EC 2.4.2.8). Catalysed by hypoxanthine phosphoribosyltransferase: hprt1, hprt1l, 119977758.
* Xanthosine 5'-phosphate => Xanthosine. Xanthosine 5'-phosphate + H2O <=> Xanthosine + Orthophosphate (R02719, EC 3.1.3.5). Catalysed by 5'-nucleotidase: nt5c2a, 119957314; 5'-nucleotidase: 119969319.
* Xanthosine <=> Xanthine. Xanthosine + Orthophosphate <=> Xanthine + alpha-D-Ribose 1-phosphate (R02297, EC 2.4.2.1). Catalysed by purine-nucleoside phosphorylase: pnp4a, pnp6.
* ADP => AMP. ADP + H2O <=> AMP + Orthophosphate (R00122, EC 3.6.1.5). Catalysed by apyrase: 119955927, entpd3 (119972112).
* P1,P4-Bis(5'-adenosyl)tetraphosphate => ATP. P1,P4-Bis(5'-adenosyl)tetraphosphate + H2O <=> ATP + AMP (R00184, EC 3.6.1.17). Catalysed by bis(5'-nucleosidyl)-tetraphosphatase: nudt2 (119962723).
* ATP => ADP. ATP + H2O <=> ADP + Orthophosphate (R00086, EC 3.6.1.15, 3.6.1.5, 3.6.1.-). Catalysed by adenosinetriphosphatase: 119955701; apyrase: 119955927, entpd3; nucleoside-triphosphatase: ntpcr (119967678).
* ATP => AMP. ATP + H2O <=> AMP + Diphosphate (R00087, EC 3.6.1.9). Catalysed by ectonucleotide pyrophosphatase/phosphodiesterase family member 1/3: 119967378.
* ATP => 3',5'-Cyclic AMP. ATP <=> 3',5'-Cyclic AMP + Diphosphate (R00089, EC 4.6.1.1). Catalysed by adenylate cyclase 1: 119966299; adenylate cyclase 5: adcy5 (119962155); adenylate cyclase 8: adcy8 (119972477), 119976849; adenylate cyclase 9: adcy9b (119978067).
* 3',5'-Cyclic AMP => AMP. 3',5'-Cyclic AMP + H2O <=> AMP (R00191, EC 3.1.4.17, 3.1.4.53). Catalysed by cAMP-specific phosphodiesterase 4: 119952875, 119957195, pde4d (119962832), pde4ba (119964673); cGMP-inhibited 3',5'-cyclic phosphodiesterase B: pde3b (119971861); dual 3',5'-cyclic-AMP and -GMP phosphodiesterase 11: 119961865, pde11al (119966055); calcium/calmodulin-dependent 3',5'-cyclic nucleotide phosphodiesterase: pde1a (119961841), 119972695; cGMP-dependent 3',5'-cyclic phosphodiesterase: pde2a (119977213); high affinity cAMP-specific 3',5'-cyclic phosphodiesterase 7: 119967204, pde7a (119972577); high affinity cAMP-specific and IBMX-insensitive 3',5'-cyclic phosphodiesterase 8: pde8b (119970623), pde8a (119974401); cAMP and cAMP-inhibited cGMP 3',5'-cyclic phosphodiesterase 10: pde10a (119972283); cGMP-inhibited 3',5'-cyclic phosphodiesterase A: pde3a (119973290).
* Guanine => GMP. GMP + Diphosphate <=> Guanine + 5-Phospho-alpha-D-ribose 1-diphosphate (R01229, EC 2.4.2.8). Catalysed by hypoxanthine phosphoribosyltransferase: hprt1, hprt1l, 119977758.
* GDP => GMP. GDP + H2O <=> GMP + Orthophosphate (R00328, EC 3.6.1.5, 3.6.1.6). Catalysed by apyrase: 119955927, entpd3; ectonucleoside triphosphate diphosphohydrolase 5/6: entpd5a (119951003), entpd6 (119970354); soluble calcium-activated nucleotidase 1: cant1a (119953262); ectonucleoside triphosphate diphosphohydrolase 4: entpd4 (119957401).
* dGTP => dGMP. dGTP + H2O <=> dGMP + Diphosphate (R01855, EC 3.6.1.-). Catalysed by XTP/dITP diphosphohydrolase: itpa (119964879).
* dGMP <=> Deoxyguanosine. dGMP + H2O <=> Deoxyguanosine + Orthophosphate (R01968, EC 3.1.3.5, 3.1.3.89). Catalysed by 5'-nucleotidase: nt5c2a, 119957314; 5'-deoxynucleotidase: hddc2; 5'-nucleotidase: 119969319.
* dGMP <=> dGDP. ATP + dGMP <=> ADP + dGDP (R02090, EC 2.7.4.8). Catalysed by guanylate kinase: 119966563.
* N6-Succino-2-amino-2'-deoxyadenylate => dZMP. N6-Succino-2-amino-2'-deoxyadenylate <=> dZMP + Fumarate (R12851, EC 4.3.2.2). Catalysed by adenylosuccinate lyase: adsl.
* dZMP => dZDP. dZMP + ATP <=> dZDP + ADP (R12852, EC 2.7.4.8). Catalysed by guanylate kinase: 119966563.
* dZDP => dZTP. dZDP + ATP <=> dZTP + ADP (R12853, EC 2.7.4.6). Catalysed by nucleoside-diphosphate kinase: 119964933.
* Deoxyguanosine <=> Guanine. Deoxyguanosine + Orthophosphate <=> Guanine + 2-Deoxy-D-ribose 1-phosphate (R01969, EC 2.4.2.1). Catalysed by purine-nucleoside phosphorylase: pnp4a, pnp6.
* GTP => GDP. GTP + H2O <=> GDP + Orthophosphate (R00335, EC 3.6.1.5). Catalysed by apyrase: 119955927, entpd3.
* GTP => GMP. GTP + H2O <=> GMP + Diphosphate (R00426, EC 3.6.1.9). Catalysed by ectonucleotide pyrophosphatase/phosphodiesterase family member 1/3: 119967378.
* Guanosine 3'-diphosphate 5'-triphosphate <=> Guanosine 3',5'-bis(diphosphate). Guanosine 3'-diphosphate 5'-triphosphate + H2O <=> Guanosine 3',5'-bis(diphosphate) + Orthophosphate (R03409, EC 3.6.1.11). Catalysed by exopolyphosphatase: prune1 (119958626).
* GTP => 3',5'-Cyclic GMP. GTP <=> 3',5'-Cyclic GMP + Diphosphate (R00434, EC 4.6.1.1, 4.6.1.2). Catalysed by guanylate cyclase, other: 119965012; adenylate cyclase 1: 119966299; adenylate cyclase 5: adcy5; adenylate cyclase 8: adcy8, 119976849; adenylate cyclase 9: adcy9b; guanylate cyclase soluble subunit alpha: gucy1a2 (119977268); heat-stable enterotoxin receptor: 119956642; guanylate cyclase 2F: 119951674, gucy2f (119977206); atrial natriuretic peptide receptor 1: 119958618; atrial natriuretic peptide receptor 2: npr2 (119962751), 119964113, 119970106.
* 3',5'-Cyclic GMP => GMP. 3',5'-Cyclic GMP + H2O <=> GMP (R01234, EC 3.1.4.17, 3.1.4.35). Catalysed by rod cGMP-specific 3',5'-cyclic phosphodiesterase subunit alpha: pde6a (119965173); cGMP-inhibited 3',5'-cyclic phosphodiesterase B: pde3b; dual 3',5'-cyclic-AMP and -GMP phosphodiesterase 11: 119961865, pde11al; calcium/calmodulin-dependent 3',5'-cyclic nucleotide phosphodiesterase: pde1a, 119972695; rod cGMP-specific 3',5'-cyclic phosphodiesterase subunit beta: 119963462; cone cGMP-specific 3',5'-cyclic phosphodiesterase subunit alpha': pde6c (119950913); retinal rod rhodopsin-sensitive cGMP 3',5'-cyclic phosphodiesterase subunit delta: pde6d (119975901); retinal rod rhodopsin-sensitive cGMP 3',5'-cyclic phosphodiesterase subunit gamma: pde6gb (119953460); retinal cone rhodopsin-sensitive cGMP 3',5'-cyclic phosphodiesterase subunit gamma: 119956615; high affinity cGMP-specific 3',5'-cyclic phosphodiesterase 9: 119962123; cGMP-specific 3',5'-cyclic phosphodiesterase: pde5ab (119963160); cGMP-dependent 3',5'-cyclic phosphodiesterase: pde2a; cAMP and cAMP-inhibited cGMP 3',5'-cyclic phosphodiesterase 10: pde10a; cGMP-inhibited 3',5'-cyclic phosphodiesterase A: pde3a.
* GTP => P1,P4-Bis(5'-guanosyl) tetraphosphate. P1,P4-Bis(5'-guanosyl) tetraphosphate + H2O <=> GTP + GMP (R01232, EC 3.6.1.17). Catalysed by bis(5'-nucleosidyl)-tetraphosphatase: nudt2.
* P1,P3-Bis(5'-adenosyl) triphosphate => ADP. P1,P3-Bis(5'-adenosyl) triphosphate + H2O <=> ADP + AMP (R00187, EC 3.6.1.29). Catalysed by bis(5'-adenosyl)-triphosphatase: fhit (119973065); ectonucleotide pyrophosphatase/phosphodiesterase family member 4: enpp4 (119967407).
* ITP => IDP. ITP + H2O <=> IDP + Orthophosphate (R00719, EC 3.6.1.5). Catalysed by apyrase: 119955927, entpd3.
* IDP <=> ITP. ATP + IDP <=> ADP + ITP (R00722, EC 2.7.4.6). Catalysed by nucleoside-diphosphate kinase: 119964933.
* ITP => IMP. ITP + H2O <=> IMP + Diphosphate (R00720, EC 3.6.1.66). Catalysed by XTP/dITP diphosphohydrolase: itpa.
* IDP => IMP. IDP + H2O <=> IMP + Orthophosphate (R00961, EC 3.6.1.5, 3.6.1.6, 3.6.1.64). Catalysed by apyrase: 119955927, entpd3; ectonucleoside triphosphate diphosphohydrolase 5/6: entpd5a, entpd6; soluble calcium-activated nucleotidase 1: cant1a; ectonucleoside triphosphate diphosphohydrolase 4: entpd4; U8 snoRNA-decapping enzyme: 119961414.
* ADP-ribose => D-Ribose 5-phosphate. ADP-ribose + H2O <=> AMP + D-Ribose 5-phosphate (R01054, EC 3.6.1.13, 3.6.1.53). Catalysed by manganese-dependent ADP-ribose/CDP-alcohol diphosphatase: adprm (119953311); ADP-ribose diphosphatase / 8-oxo-dGDP phosphatase / ADP-D-ribose pyrophosphorylase: nudt5 (119973574).
* alpha-D-Ribose 1-phosphate <=> D-Ribose 5-phosphate (R01057, EC 5.4.2.2, 5.4.2.7). Catalysed by phosphoglucomutase: pgm1 (119964685); phosphoglucomutase / phosphopentomutase: 119962993.
* P1,P4-Bis(5'-xanthosyl) tetraphosphate => XTP. P1,P4-Bis(5'-xanthosyl) tetraphosphate + H2O <=> XTP + Xanthosine 5'-phosphate (R02805, EC 3.6.1.17). Catalysed by bis(5'-nucleosidyl)-tetraphosphatase: nudt2.
* XTP => Xanthosine 5'-phosphate. XTP + H2O <=> Xanthosine 5'-phosphate + Diphosphate (R02720, EC 3.6.1.66). Catalysed by XTP/dITP diphosphohydrolase: itpa.
* dIDP <=> dITP. ATP + dIDP <=> ADP + dITP (R03530, EC 2.7.4.6). Catalysed by nucleoside-diphosphate kinase: 119964933.
* dITP => 2'-Deoxyinosine 5'-phosphate. dITP + H2O <=> 2'-Deoxyinosine 5'-phosphate + Diphosphate (R03531, EC 3.6.1.66). Catalysed by XTP/dITP diphosphohydrolase: itpa.
* dIDP => 2'-Deoxyinosine 5'-phosphate. dIDP + H2O <=> 2'-Deoxyinosine 5'-phosphate + Orthophosphate (R10235, EC 3.6.1.64). Catalysed by U8 snoRNA-decapping enzyme: 119961414.

[Modules complete in this genome]
* De novo purine biosynthesis, PRPP + glutamine => IMP (M00048)
* Adenine ribonucleotide biosynthesis, IMP => ADP,ATP (M00049)
* Guanine ribonucleotide biosynthesis, IMP => GDP,GTP (M00050)
* Deoxyribonucleotide biosynthesis, ADP/GDP/CDP/UDP => dATP/dGTP/dCTP/dUTP (M00053)
* Purine degradation, xanthine => urea (M00546)
* Guanine ribonucleotide degradation, GMP => Urate (M00959)
* Adenine ribonucleotide degradation, AMP => Urate (M00958)
